Phospholipid metabolism in Mycobacterium longobardum

Class: Lipid metabolism. Proteins placed by automatic annotation (unreviewed entries).

Other members. Genes: AWC16_15250 (A0A1X1YFL1), AWC16_06065 (A0A1X1YNP5)
